Organism: Solanum tuberosum
Source: MapMan bin assignment (PLAZA 5.0)

Genes assigned to this bin (1):
- LOC102590542 (alpha-(1,4)-fucosyltransferase)

MapMan bin: Protein modification > glycosylation > N-linked glycosylation > complex N-glycan maturation > alpha-1,4-fucosyltransferase
Identifier: 18.1.1.6.10
Parent bin: Protein modification > glycosylation > N-linked glycosylation > complex N-glycan maturation
